Acetoin degradation in Cereibacter sphaeroides 2.4.1

Class: Ketone degradation. Proteins placed by automatic annotation (unreviewed entries).

Other members. Genes: acuC1 (RSP_2390, Q3J3T2)
